L-threonine biosynthesis in Psychrobacter arcticus 273-4

Class: Amino-acid biosynthesis. Proteins placed by automatic annotation (unreviewed entries).

Sub-pathway: L-threonine from L-aspartate
Step 1 of 5: aspartate kinase (EC 2.7.2.4). Genes: lysC (Psyc_1461, Q4FRP9)
  L-aspartate + ATP = 4-phospho-L-aspartate + ADP [RHEA:23776]
Step 2 of 5: aspartate-semialdehyde dehydrogenase (EC 1.2.1.11). Genes: asd (Psyc_1523, Q4FRI7)
  L-aspartate 4-semialdehyde + phosphate + NADP(+) = 4-phospho-L-aspartate + NADPH + H(+) [RHEA:24284]
Step 3 of 5: homoserine dehydrogenase (EC 1.1.1.3). Genes: hom (Psyc_0253, Q4FV35)
  L-homoserine + NAD(+) = L-aspartate 4-semialdehyde + NADH + H(+) [RHEA:15757]
Step 4 of 5: homoserine kinase (EC 2.7.1.39). Genes: thrB (Psyc_2067, Q4FPZ4)
  L-homoserine + ATP = O-phospho-L-homoserine + ADP + H(+) [RHEA:13985]
